Lipoate biosynthesis in Thermobifida fusca UPMC 901

Genome GCF_015034585.1 (Actinomycetota); 2 of 3 orthologous groups present.

- LipA, Lipoate synthase (COG0320; EC 2.8.1.8): IM867_RS09320 (WP_011291438.1, 312 aa)
- LipB, Lipoate-protein ligase B (COG0321; EC 2.3.1.181): IM867_RS09325 (WP_041427809.1, 233 aa)
Not found in this genome: LplA (COG0095)
